One subsystem of EMBL GEMs Clostridium paradoxum JW YL 7 DSM 7308, a genome-scale metabolic model of Clostridium paradoxum JW YL 7 DSM 7308: 8 reactions and 7 genes.
The model file names no subsystems; reactions are grouped by the subsystem or pathway that their identifiers have in BiGG, VMH, KEGG or MetaCyc, so a group may be only a fragment of its pathway.

reaction | equation | compartment | EC | gene rule | PMID
Acetate kinase | Acetate + ATP <=> Acetyl phosphate + ADP | cytosol | 2.7.2.15 | WP_066069114.1 | -
Phosphotransacetylase | Acetyl-CoA + Phosphate <=> Acetyl phosphate + CoA | cytosol | 2.3.1.8 | WP_066067454.1 | -
Alcohol dehydrogenase (ethanol) | Ethanol + NAD+ <=> Acetaldehyde + H+ + NADH | cytosol | 1.1.1.71 | WP_066072442.1 | -
Acetaldehyde dehydrogenase (acetylating) | Acetaldehyde + CoA + NAD+ <=> Acetyl-CoA + H+ + NADH | cytosol | 1.2.1.10 | WP_066067813.1 | -
Aldose reductase (acetol) | Acetol + H+ + NADPH => (S)-Propane-1,2-diol + NADP+ | cytosol | - | WP_066072442.1 | -
D-lactate dehydrogenase | D-Lactate + NAD+ <=> H+ + NADH + Pyruvate | cytosol | 1.1.1.28 | - | -
Pyruvate formate lyase | CoA + Pyruvate => Acetyl-CoA + Formate | cytosol | 2.3.1.54 | WP_066068457.1 or (WP_066068455.1 and WP_066068457.1) | -
Oxaloacetate decarboxylase | H+ + Oxaloacetate => CO2 + Pyruvate | cytosol | 4.1.1.3 | WP_066069819.1 | -

Genes: WP_066067813.1, WP_066069114.1, WP_066072442.1, WP_066069819.1, WP_066068457.1, WP_066068455.1, WP_066067454.1

Subsystem: Pyruvate metabolism